AGORA2 Vibrio sinaloensis DSM 21326: Unassigned
Organism: Vibrio sinaloensis DSM 21326
6 reactions and 6 genes.

reaction | equation | compartment | EC | gene rule | PMID
Oxaloacetate Decarboxylase | H+ + Oxaloacetate → CO2 + Pyruvate | cytosol | 1.1.1.38, 1.1.1.40, 4.1.1.-, 4.1.1.3 | RH45_RS22645 or RH45_RS22640 or RH45_RS22635 | -
Propanoate:CoA ligase (AMP-forming) irreversible | ATP + H+ + Propionate → Propinol adenylate + Diphosphate | cytosol | - | RH45_RS15905 | -
Propinol Adenylate:Coa Ligase (AMP-Forming) Ec:6.2.1.17 Ec:6.2.1.1 | Propinol adenylate + CoA ⇌ AMP + H+ + Propanoyl-CoA | cytosol | 6.2.1.17 | RH45_RS15905 | -
ATP:(R)-Glycerate 3-Phosphotransferase Ec:2.7.1.31 | ATP + D-glycerate → 3-Phospho-D-glycerate + ADP + H+ | cytosol | 2.7.1.31 | RH45_RS04155 | -
Isocitrate:NADP+ Oxidoreductase (Decarboxylating) Ec:1.1.1.42 | Isocitrate + NADP+ ⇌ oxalatosuccinate(3-) + H+ + NADPH | cytosol | 1.1.1.42 | RH45_RS19165 | -
Oxalosuccinate:NADP+ Oxidoreductase (Decarboxylating) Ec:1.1.1.42 | oxalatosuccinate(3-) + H+ → 2-Oxoglutarate + CO2 | cytosol | 1.1.1.42 | RH45_RS19165 | -

Genes: RH45_RS22645, RH45_RS22640, RH45_RS22635, RH45_RS19165, RH45_RS15905, RH45_RS04155